One subsystem of KBase model GCF_000689415.1, a genome-scale metabolic model of Pseudomonas knackmussii B13: 3 reactions and 3 genes.
The model file names no subsystems; reactions are grouped by the subsystem or pathway that their identifiers have in BiGG, VMH, KEGG or MetaCyc, so a group may be only a fragment of its pathway.

- Sedoheptulose 1,7-bisphosphate <=> Glycerone-phosphate + D-Erythrose4-phosphate in the cytosol. Sedoheptulose 1,7-bisphosphate D-glyceraldehyde-3-phosphate-lyase (EC 4.1.2.-, 4.1.2.13), encoded by PKB_RS26395.
- D-fructose-6-phosphate + Glyceraldehyde3-phosphate <=> D-Xylulose5-phosphate + D-Erythrose4-phosphate in the cytosol. D-Fructose 6-phosphate:D-glyceraldehyde-3-phosphate glycolaldehyde transferase (EC 2.2.1.1), encoded by PKB_RS26415.
- Phosphate + D-fructose-6-phosphate => H2O + Acetylphosphate + D-Erythrose4-phosphate in the cytosol. D-fructose-6-phosphate D-erythrose-4-phosphate-lyase (adding phosphate; acetyl-phosphate-forming) (EC 4.1.2.22), encoded by PKB_RS06530.

Genes: PKB_RS26395, PKB_RS06530, PKB_RS26415

Subsystem: Carbon fixation in photosynthetic organisms